L-threonine degradation via oxydo-reductase pathway in Granulicella pectinivorans

Class: Amino-acid degradation. Proteins placed by automatic annotation (unreviewed entries).

Sub-pathway: glycine from L-threonine
Step 1 of 2: L-threonine 3-dehydrogenase (EC 1.1.1.103). Genes: tdh (SAMN05421771_2491, A0A1I6MEV8)
  L-threonine + NAD(+) = (2S)-2-amino-3-oxobutanoate + NADH + H(+) [RHEA:13161]
